MapMan bin: RNA biosynthesis > DNA-dependent RNA polymerase (Pol) complexes > Pol I-V shared regulatory components > subunit 7
Species: Helianthus annuus
Database: MapMan bin assignment (PLAZA 5.0)
Identifier: 15.1.6.5
Parent bin: RNA biosynthesis > DNA-dependent RNA polymerase (Pol) complexes > Pol I-V shared regulatory components

Genes assigned to this bin (5):
HanXRQChr13g0424551, HanXRQChr09g0248471, HanXRQChr09g0256561, HanXRQChr03g0092451, HanXRQChr03g0092471
